MapMan bin: Solute transport > carrier-mediated transport > BART superfamily > BASS family > small solute transporter (BASS)
Species: Citrus clementina
Database: MapMan bin assignment (PLAZA 5.0)
Identifier: 24.2.5.1.2
Parent bin: Solute transport > carrier-mediated transport > BART superfamily > BASS family

Genes assigned to this bin (1):
- LOC18045006 (probable sodium/metabolite cotransporter BASS4, chloroplastic)
